Hexose metabolism in Sphingorhabdus wooponensis

Class: Carbohydrate metabolism. Proteins placed by automatic annotation (unreviewed entries).

Member: aldose 1-epimerase (EC 5.1.3.3). Genes: D7D48_06545 (A0A3R8R5N0)
  alpha-D-glucose = beta-D-glucose [RHEA:10264]
